Ether lipid biosynthesis in Hydra vulgaris

Class: Glycerolipid metabolism. Proteins placed by automatic annotation (unreviewed entries).

Member: alkylglycerone-phosphate synthase (EC 2.5.1.26). Genes: AGPS (T2MJX0)
  a long chain fatty alcohol + a 1-acylglycerone 3-phosphate = a 1-O-alkylglycerone 3-phosphate + a long-chain fatty acid + H(+) [RHEA:36171]
